MapMan bin: Protein homeostasis > proteolysis > metallopeptidase activities > M16 families > peptidase (Nardilysin-like)
Species: Secale cereale
Database: MapMan bin assignment (PLAZA 5.0)
Identifier: 19.4.5.4.2
Parent bin: Protein homeostasis > proteolysis > metallopeptidase activities > M16 families

Genes assigned to this bin (4):
GWHGASIY007727, GWHGASIY016182, GWHGASIY043378, GWHGASIY019961
